MapMan bin: Protein biosynthesis > aminoacyl-tRNA synthetase activities > glycine-tRNA ligase
Species: Solanum lycopersicum
Database: MapMan bin assignment (PLAZA 5.0)
Identifier: 17.2.9
Parent bin: Protein biosynthesis > aminoacyl-tRNA synthetase activities

Genes assigned to this bin (3):
- LOC101257430 (glycine--tRNA ligase, mitochondrial 1-like)
- LOC101268375 (glycine--tRNA ligase, mitochondrial 1)
- Solyc01g090200.4
